# Gorai.011G209200 targets

Organism: Gossypium raimondii
Source: PlantRegMap
Method: promoter scan with the factor's binding motif, no further support

Genes with the motif in their promoter (712):
Gorai.001G001800, Gorai.001G005600, Gorai.001G027800, Gorai.001G033300, Gorai.001G034200, Gorai.001G035000, Gorai.001G040600, Gorai.001G042100, Gorai.001G047800, Gorai.001G054600, Gorai.001G069700, Gorai.001G072700, Gorai.001G100900, Gorai.001G110600, Gorai.001G115800, Gorai.001G121400, Gorai.001G125300, Gorai.001G129500, Gorai.001G134500, Gorai.001G135100, Gorai.001G143400, Gorai.001G164200, Gorai.001G165300, Gorai.001G166300, Gorai.001G168900,
Gorai.001G170000, Gorai.001G170100, Gorai.001G170200, Gorai.001G180400, Gorai.001G181500, Gorai.001G184600, Gorai.001G186900, Gorai.001G187100, Gorai.001G187700, Gorai.001G195800, Gorai.001G203100, Gorai.001G212500, Gorai.001G221400, Gorai.001G223200, Gorai.001G223700, Gorai.001G224300, Gorai.001G225300, Gorai.001G227200, Gorai.001G228200, Gorai.001G230800, Gorai.001G235100, Gorai.001G246500, Gorai.001G248300, Gorai.001G250100, Gorai.001G269400,
Gorai.001G271000, Gorai.001G273300, Gorai.002G011000, Gorai.002G014700, Gorai.002G020800, Gorai.002G028300, Gorai.002G031400, Gorai.002G044700, Gorai.002G045100, Gorai.002G054700, Gorai.002G059700, Gorai.002G068700, Gorai.002G079700, Gorai.002G083900, Gorai.002G084000, Gorai.002G096200, Gorai.002G100300, Gorai.002G101100, Gorai.002G109700, Gorai.002G116200, Gorai.002G116900, Gorai.002G117100, Gorai.002G119200, Gorai.002G123200, Gorai.002G123500,
Gorai.002G124500, Gorai.002G124700, Gorai.002G124800, Gorai.002G134200, Gorai.002G134800, Gorai.002G139100, Gorai.002G152900, Gorai.002G159500, Gorai.002G160200, Gorai.002G160300, Gorai.002G162500, Gorai.002G163000, Gorai.002G174800, Gorai.002G176200, Gorai.002G176600, Gorai.002G183000, Gorai.002G185100, Gorai.002G188000, Gorai.002G190000, Gorai.002G192200, Gorai.002G202600, Gorai.002G215700, Gorai.002G218000, Gorai.002G221600, Gorai.002G221900,
Gorai.002G239900, Gorai.002G240200, Gorai.002G240900, Gorai.002G249900, Gorai.002G254900, Gorai.002G255900, Gorai.002G256000, Gorai.002G260300, Gorai.002G262400, Gorai.002G264800, Gorai.003G004100, Gorai.003G004500, Gorai.003G014700, Gorai.003G015800, Gorai.003G021100, Gorai.003G023200, Gorai.003G050300, Gorai.003G050400, Gorai.003G052300, Gorai.003G060200, Gorai.003G060900, Gorai.003G063200, Gorai.003G064000, Gorai.003G064300, Gorai.003G064400,
Gorai.003G068500, Gorai.003G073300, Gorai.003G076300, Gorai.003G079500, Gorai.003G082600, Gorai.003G084900, Gorai.003G086300, Gorai.003G093400, Gorai.003G093900, Gorai.003G103500, Gorai.003G103900, Gorai.003G104800, Gorai.003G105100, Gorai.003G109400, Gorai.003G114600, Gorai.003G119600, Gorai.003G123700, Gorai.003G125300, Gorai.003G126300, Gorai.003G127700, Gorai.003G127900, Gorai.003G136800, Gorai.003G149900, Gorai.003G152800, Gorai.003G153200,
Gorai.003G153600, Gorai.003G162100, Gorai.003G162300, Gorai.003G178200, Gorai.004G001300, Gorai.004G003500, Gorai.004G006200, Gorai.004G010700, Gorai.004G027800, Gorai.004G029200, Gorai.004G039300, Gorai.004G041400, Gorai.004G042200, Gorai.004G046100, Gorai.004G047900, Gorai.004G048300, Gorai.004G052200, Gorai.004G060200, Gorai.004G063300, Gorai.004G067900, Gorai.004G068000, Gorai.004G068200, Gorai.004G068900, Gorai.004G072600, Gorai.004G073300,
Gorai.004G073500, Gorai.004G089000, Gorai.004G097700, Gorai.004G104900, Gorai.004G108500, Gorai.004G116500, Gorai.004G119400, Gorai.004G121200, Gorai.004G121900, Gorai.004G123600, Gorai.004G125900, Gorai.004G133900, Gorai.004G137400, Gorai.004G140100, Gorai.004G140900, Gorai.004G142300, Gorai.004G146100, Gorai.004G146700, Gorai.004G150200, Gorai.004G154900, Gorai.004G160800, Gorai.004G165200, Gorai.004G170600, Gorai.004G177500, Gorai.004G182700,
Gorai.004G186500, Gorai.004G188200, Gorai.004G189600, Gorai.004G191800, Gorai.004G191900, Gorai.004G193700, Gorai.004G194000, Gorai.004G194200, Gorai.004G199800, Gorai.004G222400, Gorai.004G231300, Gorai.004G265000, Gorai.004G272400, Gorai.004G276100, Gorai.004G279800, Gorai.004G284600, Gorai.004G292900, Gorai.005G006200, Gorai.005G023700, Gorai.005G025900, Gorai.005G031400, Gorai.005G048200, Gorai.005G055400, Gorai.005G069900, Gorai.005G080300,
Gorai.005G086400, Gorai.005G089400, Gorai.005G092100, Gorai.005G095400, Gorai.005G097800, Gorai.005G105600, Gorai.005G127700, Gorai.005G131100, Gorai.005G138400, Gorai.005G141900, Gorai.005G152500, Gorai.005G152900, Gorai.005G177700, Gorai.005G188800, Gorai.005G195400, Gorai.005G201200, Gorai.005G202300, Gorai.005G206000, Gorai.005G207500, Gorai.005G210600, Gorai.005G210800, Gorai.005G214200, Gorai.005G221200, Gorai.005G221600, Gorai.005G223100,
Gorai.005G226400, Gorai.005G234900, Gorai.005G238000, Gorai.005G238400, Gorai.005G240400, Gorai.005G242800, Gorai.005G245600, Gorai.005G247700, Gorai.005G248800, Gorai.005G259600, Gorai.005G262900, Gorai.005G266300, Gorai.006G010000, Gorai.006G011500, Gorai.006G023000, Gorai.006G031200, Gorai.006G057100, Gorai.006G058600, Gorai.006G059000, Gorai.006G061800, Gorai.006G075000, Gorai.006G076200, Gorai.006G083700, Gorai.006G083800, Gorai.006G093000,
Gorai.006G098400, Gorai.006G104400, Gorai.006G132200, Gorai.006G155900, Gorai.006G158600, Gorai.006G163400, Gorai.006G173100, Gorai.006G180100, Gorai.006G180700, Gorai.006G212900, Gorai.006G217500, Gorai.006G219400, Gorai.006G227800, Gorai.006G231700, Gorai.006G242600, Gorai.006G244700, Gorai.006G246700, Gorai.006G252300, Gorai.007G000700, Gorai.007G003200, Gorai.007G017400, Gorai.007G019200, Gorai.007G032700, Gorai.007G033300, Gorai.007G035300,
Gorai.007G047200, Gorai.007G055600, Gorai.007G059000, Gorai.007G060000, Gorai.007G067200, Gorai.007G072300, Gorai.007G075100, Gorai.007G086500, Gorai.007G086900, Gorai.007G095800, Gorai.007G103400, Gorai.007G108800, Gorai.007G110500, Gorai.007G111600, Gorai.007G116800, Gorai.007G121300, Gorai.007G123100, Gorai.007G123400, Gorai.007G125900, Gorai.007G135800, Gorai.007G136900, Gorai.007G144700, Gorai.007G153400, Gorai.007G154400, Gorai.007G157700,
Gorai.007G159600, Gorai.007G159900, Gorai.007G166100, Gorai.007G173000, Gorai.007G178100, Gorai.007G181500, Gorai.007G190000, Gorai.007G210400, Gorai.007G212500, Gorai.007G216900, Gorai.007G223200, Gorai.007G235200, Gorai.007G241800, Gorai.007G242300, Gorai.007G246800, Gorai.007G250800, Gorai.007G268500, Gorai.007G269600, Gorai.007G271400, Gorai.007G281800, Gorai.007G287000, Gorai.007G313100, Gorai.007G318700, Gorai.007G319100, Gorai.007G329300,
Gorai.007G341000, Gorai.007G342800, Gorai.007G344900, Gorai.007G345700, Gorai.007G346900, Gorai.007G355300, Gorai.007G362400, Gorai.007G366300, Gorai.007G372400, Gorai.008G001500, Gorai.008G004200, Gorai.008G005100, Gorai.008G010000, Gorai.008G011100, Gorai.008G011600, Gorai.008G021300, Gorai.008G028900, Gorai.008G032700, Gorai.008G038200, Gorai.008G039700, Gorai.008G048800, Gorai.008G051800, Gorai.008G052000, Gorai.008G054700, Gorai.008G058800,
Gorai.008G063000, Gorai.008G068900, Gorai.008G071100, Gorai.008G071400, Gorai.008G072400, Gorai.008G075600, Gorai.008G075800, Gorai.008G077500, Gorai.008G079600, Gorai.008G087000, Gorai.008G087700, Gorai.008G100100, Gorai.008G110200, Gorai.008G112200, Gorai.008G113700, Gorai.008G116400, Gorai.008G122700, Gorai.008G140700, Gorai.008G142800, Gorai.008G143500, Gorai.008G150100, Gorai.008G153300, Gorai.008G157300, Gorai.008G172200, Gorai.008G174800,
Gorai.008G175800, Gorai.008G176700, Gorai.008G186500, Gorai.008G197500, Gorai.008G200000, Gorai.008G205300, Gorai.008G206700, Gorai.008G215200, Gorai.008G224200, Gorai.008G243600, Gorai.008G245600, Gorai.008G246400, Gorai.008G260200, Gorai.008G262700, Gorai.008G262900, Gorai.008G266300, Gorai.008G270000, Gorai.008G281300, Gorai.008G285700, Gorai.008G286700, Gorai.008G296500, Gorai.009G000900, Gorai.009G009700, Gorai.009G013300, Gorai.009G013400,
Gorai.009G017500, Gorai.009G020000, Gorai.009G021000, Gorai.009G022700, Gorai.009G029000, Gorai.009G029800, Gorai.009G031600, Gorai.009G034400, Gorai.009G038300, Gorai.009G041100, Gorai.009G041200, Gorai.009G052600, Gorai.009G065500, Gorai.009G068400, Gorai.009G072900, Gorai.009G094600, Gorai.009G101400, Gorai.009G101600, Gorai.009G115700, Gorai.009G117900, Gorai.009G137800, Gorai.009G138600, Gorai.009G148600, Gorai.009G156200, Gorai.009G161800,
Gorai.009G162100, Gorai.009G165700, Gorai.009G167300, Gorai.009G168500, Gorai.009G179400, Gorai.009G184600, Gorai.009G186000, Gorai.009G189300, Gorai.009G190900, Gorai.009G192800, Gorai.009G200000, Gorai.009G201600, Gorai.009G204900, Gorai.009G212600, Gorai.009G218500, Gorai.009G220800, Gorai.009G222800, Gorai.009G224200, Gorai.009G226900, Gorai.009G228100, Gorai.009G231000, Gorai.009G235300, Gorai.009G235500, Gorai.009G246000, Gorai.009G261700,
Gorai.009G266700, Gorai.009G267300, Gorai.009G269100, Gorai.009G275300, Gorai.009G275700, Gorai.009G276300, Gorai.009G279600, Gorai.009G282700, Gorai.009G288200, Gorai.009G291000, Gorai.009G301600, Gorai.009G305500, Gorai.009G309300, Gorai.009G309500, Gorai.009G325300, Gorai.009G325600, Gorai.009G326700, Gorai.009G336000, Gorai.009G358200, Gorai.009G369100, Gorai.009G369800, Gorai.009G370900, Gorai.009G371400, Gorai.009G373300, Gorai.009G384300,
Gorai.009G386700, Gorai.009G387400, Gorai.009G397200, Gorai.009G404200, Gorai.009G404700, Gorai.009G406800, Gorai.009G408300, Gorai.009G430900, Gorai.009G436100, Gorai.009G437800, Gorai.009G442000, Gorai.009G445200, Gorai.010G003100, Gorai.010G005900, Gorai.010G008000, Gorai.010G015600, Gorai.010G023500, Gorai.010G028400, Gorai.010G029500, Gorai.010G032200, Gorai.010G039700, Gorai.010G039800, Gorai.010G047400, Gorai.010G051700, Gorai.010G058100,
Gorai.010G068600, Gorai.010G068900, Gorai.010G077100, Gorai.010G079600, Gorai.010G083000, Gorai.010G087700, Gorai.010G094200, Gorai.010G097100, Gorai.010G099400, Gorai.010G102700, Gorai.010G103800, Gorai.010G110900, Gorai.010G124000, Gorai.010G128900, Gorai.010G130900, Gorai.010G149700, Gorai.010G150100, Gorai.010G156500, Gorai.010G157500, Gorai.010G158100, Gorai.010G163300, Gorai.010G163400, Gorai.010G171500, Gorai.010G177400, Gorai.010G180200,
Gorai.010G185600, Gorai.010G186500, Gorai.010G189400, Gorai.010G190100, Gorai.010G206100, Gorai.010G206700, Gorai.010G223000, Gorai.010G224600, Gorai.010G225800, Gorai.010G226100, Gorai.010G226700, Gorai.010G228100, Gorai.010G229000, Gorai.010G235000, Gorai.010G246000, Gorai.010G247300, Gorai.010G251300, Gorai.011G012700, Gorai.011G014400, Gorai.011G018500, Gorai.011G022700, Gorai.011G029500, Gorai.011G037000, Gorai.011G039900, Gorai.011G042500,
Gorai.011G045200, Gorai.011G053500, Gorai.011G054100, Gorai.011G054400, Gorai.011G055500, Gorai.011G064400, Gorai.011G064900, Gorai.011G069800, Gorai.011G085400, Gorai.011G086900, Gorai.011G098400, Gorai.011G113300, Gorai.011G118700, Gorai.011G130700, Gorai.011G130900, Gorai.011G132100, Gorai.011G136700, Gorai.011G144500, Gorai.011G160300, Gorai.011G168000, Gorai.011G170700, Gorai.011G179800, Gorai.011G182000, Gorai.011G193500, Gorai.011G212500,
Gorai.011G220500, Gorai.011G224800, Gorai.011G235900, Gorai.011G243000, Gorai.011G245100, Gorai.011G247100, Gorai.011G247400, Gorai.011G255800, Gorai.011G262800, Gorai.011G263300, Gorai.011G264700, Gorai.011G266300, Gorai.011G270200, Gorai.011G272400, Gorai.011G282300, Gorai.011G288000, Gorai.011G291000, Gorai.011G294900, Gorai.012G003600, Gorai.012G007400, Gorai.012G031600, Gorai.012G033500, Gorai.012G035200, Gorai.012G046400, Gorai.012G046800,
Gorai.012G048200, Gorai.012G050500, Gorai.012G067200, Gorai.012G069700, Gorai.012G091100, Gorai.012G091800, Gorai.012G092700, Gorai.012G096800, Gorai.012G100700, Gorai.012G105800, Gorai.012G106600, Gorai.012G108200, Gorai.012G114100, Gorai.012G115100, Gorai.012G127500, Gorai.012G127900, Gorai.012G128200, Gorai.012G134700, Gorai.012G138500, Gorai.012G142700, Gorai.012G146600, Gorai.012G146900, Gorai.012G149900, Gorai.012G150800, Gorai.012G151600,
Gorai.012G159000, Gorai.012G159800, Gorai.012G161200, Gorai.012G161800, Gorai.012G162000, Gorai.012G169000, Gorai.012G173700, Gorai.012G174200, Gorai.012G178400, Gorai.012G181700, Gorai.013G002600, Gorai.013G003600, Gorai.013G004100, Gorai.013G005900, Gorai.013G007100, Gorai.013G007200, Gorai.013G015300, Gorai.013G019300, Gorai.013G023500, Gorai.013G023600, Gorai.013G023700, Gorai.013G028300, Gorai.013G040100, Gorai.013G041400, Gorai.013G043700,
Gorai.013G048600, Gorai.013G052600, Gorai.013G055400, Gorai.013G068800, Gorai.013G069700, Gorai.013G070700, Gorai.013G071300, Gorai.013G074300, Gorai.013G086700, Gorai.013G093300, Gorai.013G094100, Gorai.013G101400, Gorai.013G109700, Gorai.013G115500, Gorai.013G117100, Gorai.013G122900, Gorai.013G127800, Gorai.013G128900, Gorai.013G138000, Gorai.013G138100, Gorai.013G146300, Gorai.013G151900, Gorai.013G169700, Gorai.013G180000, Gorai.013G180900,
Gorai.013G213700, Gorai.013G221100, Gorai.013G223200, Gorai.013G245800, Gorai.013G250400, Gorai.013G254900, Gorai.013G258000, Gorai.N010500, Gorai.N015000, Gorai.N024700, Gorai.N025500, Gorai.N028100
